One subsystem of EMBL GEMs Neisseria canis ATCC 14687, a genome-scale metabolic model of Neisseria canis ATCC 14687: 30 reactions and 21 genes.
The model file names no subsystems; reactions are grouped by the subsystem or pathway that their identifiers have in BiGG, VMH, KEGG or MetaCyc, so a group may be only a fragment of its pathway.

1. Murein D,D-endopeptidase (murein5px4p) (periplasm)
   H2O + Two disacharide linked murein units, pentapeptide crosslinked tetrapeptide (A2pm->D-ala) (middle of chain) -> Two linked disacharide pentapeptide and tetrapeptide murein units (uncrosslinked, middle of chain)  (periplasm)
   Genes: WP_085415568.1 or WP_085416855.1

2. Murein D,D-endopeptidase (murein4px4px4p) (periplasm)
   H2O + Three disacharide linked murein units (tetrapeptide crosslinked tetrapeptide (A2pm->D-ala) & tetrapeptide corsslinked tetrapeptide (A2pm->D-ala)) (middle of chain) -> Three disacharide linked murein units (tetrapeptide crosslinked tetrapeptide (A2pm->D-ala), one uncrosslinked tetrapaptide) (middle of chain)  (periplasm)
   Genes: WP_085415568.1 or WP_085416855.1

3. Murein lytic transglycosylase (murein4px4p4p) (periplasm)
   Three disacharide linked murein units (tetrapeptide crosslinked tetrapeptide (A2pm->D-ala), one uncrosslinked tetrapaptide) (middle of chain) -> N-Acetyl-D-glucosamine(anhydrous)N-Acetylmuramyl-tetrapeptide + Two disacharide linked murein units, tetrapeptide corsslinked tetrapeptide (A2pm->D-ala) (middle of chain)  (periplasm)
   Genes: WP_085415529.1 or WP_085415828.1 or WP_085415868.1 or WP_085416072.1 or WP_085416324.1 or WP_085417138.1

4. N-Acetyl-D-glucosamine(anhydrous)N-Acetylmuramyl-tetrapeptide amidase (periplasm)
   N-Acetyl-D-glucosamine(anhydrous)N-Acetylmuramyl-tetrapeptide + H2O -> L-alanine-D-glutamate-meso-2,6-diaminoheptanedioate-D-alanine + N-Acetyl-D-glucosamine(anhydrous)N-Acetylmuramic acid  (periplasm)
   Genes: WP_085415701.1

5. Tetrapeptide L,D-carboxypeptidase (periplasm)
   L-alanine-D-glutamate-meso-2,6-diaminoheptanedioate-D-alanine + H2O -> L-alanine-D-glutamate-meso-2,6-diaminoheptanedioate + D-Alanine  (periplasm)

6. Tripeptide (LalaDgluMdap) transport via ABC system (periplasm)
   ATP [cytosol] + H2O [cytosol] + L-alanine-D-glutamate-meso-2,6-diaminoheptanedioate [periplasm] -> L-alanine-D-glutamate-meso-2,6-diaminoheptanedioate [cytosol] + ADP [cytosol] + H+ [cytosol] + Phosphate [cytosol]

7. UDP-N-acetylmuramate:L-alanyl-gamma-D-glutamyl-meso-diaminopimelate ligase
   L-alanine-D-glutamate-meso-2,6-diaminoheptanedioate + ATP + UDP-N-acetylmuramate -> ADP + H+ + Phosphate + UDP-N-acetylmuramoyl-L-alanyl-D-gamma-glutamyl-meso-2,6-diaminopimelate  (cytosol)
   Genes: WP_085416121.1

8. GlcNAc-anhMurNAc transport in via proton symport (periplasm)
   N-Acetyl-D-glucosamine(anhydrous)N-Acetylmuramic acid [periplasm] + H+ [periplasm] -> N-Acetyl-D-glucosamine(anhydrous)N-Acetylmuramic acid [cytosol] + H+ [cytosol]
   Genes: WP_085416957.1

9. N-Acetyl-D-glucosamine(anhydrous)N-Acetylmuramyl beta -1,4-N-acetylglucosaminidase
   N-Acetyl-D-glucosamine(anhydrous)N-Acetylmuramic acid + H2O -> N-Acetyl-D-glucosamine + 1,6-anhydrous-N-Acetylmuramate  (cytosol)
   Genes: WP_085416614.1

10. N-acetylglucosamine kinase, EC 2.7.1.59
   N-Acetyl-D-glucosamine + ATP -> N-Acetyl-D-glucosamine 6-phosphate + ADP + H+  (cytosol)

11. 1,6-anhydrous-N-Acetylmuramate kinase
   1,6-anhydrous-N-Acetylmuramate + ATP + H2O -> N-acetylmuramate 6-phosphate + ADP + H+  (cytosol)
   Genes: WP_085416470.1

12. GlcNAc-anhMurNAc tetrapeptide transport in via proton symport (periplasm)
   N-Acetyl-D-glucosamine(anhydrous)N-Acetylmuramyl-tetrapeptide [periplasm] + H+ [periplasm] -> N-Acetyl-D-glucosamine(anhydrous)N-Acetylmuramyl-tetrapeptide [cytosol] + H+ [cytosol]
   Genes: WP_085416957.1

13. N-Acetyl-D-glucosamine(anhydrous)N-Acetylmuramyl-tetrapeptide amidase
   N-Acetyl-D-glucosamine(anhydrous)N-Acetylmuramyl-tetrapeptide + H2O -> L-alanine-D-glutamate-meso-2,6-diaminoheptanedioate-D-alanine + N-Acetyl-D-glucosamine(anhydrous)N-Acetylmuramic acid  (cytosol)
   Genes: WP_085416397.1

14. Tetrapeptide L,D-carboxypeptidase
   L-alanine-D-glutamate-meso-2,6-diaminoheptanedioate-D-alanine + H2O -> L-alanine-D-glutamate-meso-2,6-diaminoheptanedioate + D-Alanine  (cytosol)
   Genes: WP_085416809.1

15. UDP-N-acetylmuramate:L-alanyl-gamma-D-glutamyl-meso-diaminopimelate-D-alanine ligase
   L-alanine-D-glutamate-meso-2,6-diaminoheptanedioate-D-alanine + ATP + UDP-N-acetylmuramate -> ADP + H+ + Phosphate + UDP-N-acetylmuramoyl-L-alanyl-D-gamma-glutamyl-meso-2,6-diaminopimelate-D-alanine  (cytosol)
   Genes: WP_085416121.1

16. UDP-N-acetylmuramoyl-L-alanyl-D-gamma-glutamyl-meso-2,6-diaminopimelate-D-alanine L,D-carboxypeptidase
   H2O + UDP-N-acetylmuramoyl-L-alanyl-D-gamma-glutamyl-meso-2,6-diaminopimelate-D-alanine -> D-Alanine + UDP-N-acetylmuramoyl-L-alanyl-D-gamma-glutamyl-meso-2,6-diaminopimelate  (cytosol)
   Genes: WP_085416809.1

17. N-Acetyl-D-glucosamine(anhydrous)N-Acetylmuramyl-tetrapeptide L,D-carboxypeptidase
   N-Acetyl-D-glucosamine(anhydrous)N-Acetylmuramyl-tetrapeptide + H2O -> D-Alanine + N-Acetyl-D-glucosamine(anhydrous)N-Acetylmuramyl-tripeptide  (cytosol)
   Genes: WP_085416809.1

18. N-Acetyl-D-glucosamine(anhydrous)N-Acetylmuramyl-tripeptide amidase
   N-Acetyl-D-glucosamine(anhydrous)N-Acetylmuramyl-tripeptide + H2O -> L-alanine-D-glutamate-meso-2,6-diaminoheptanedioate + N-Acetyl-D-glucosamine(anhydrous)N-Acetylmuramic acid  (cytosol)
   Genes: WP_085416397.1

19. N-Acetyl-D-glucosamine(anhydrous)N-Acetylmuramyl-tripeptide beta -1,4-N-acetylglucosaminidase
   N-Acetyl-D-glucosamine(anhydrous)N-Acetylmuramyl-tripeptide + H2O -> N-Acetyl-D-glucosamine + 1,6-anhydrous-N-Acetylmuramyl-tripeptide  (cytosol)
   Genes: WP_085416614.1

20. Anhydrous-N-Acetylmuramyl-tripeptide amidase
   1,6-anhydrous-N-Acetylmuramyl-tripeptide + H2O -> L-alanine-D-glutamate-meso-2,6-diaminoheptanedioate + 1,6-anhydrous-N-Acetylmuramate  (cytosol)
   Genes: WP_085416397.1

21. N-Acetyl-D-glucosamine(anhydrous)N-Acetylmuramyl-tetrapeptide beta -1,4-N-acetylglucosaminidase
   N-Acetyl-D-glucosamine(anhydrous)N-Acetylmuramyl-tetrapeptide + H2O -> N-Acetyl-D-glucosamine + 1,6-anhydrous-N-Acetylmuramyl-tetrapeptide  (cytosol)
   Genes: WP_085416614.1

22. Anhydrous-N-Acetylmuramyl-tetrapeptide amidase
   1,6-anhydrous-N-Acetylmuramyl-tetrapeptide + H2O -> L-alanine-D-glutamate-meso-2,6-diaminoheptanedioate-D-alanine + 1,6-anhydrous-N-Acetylmuramate  (cytosol)
   Genes: WP_085416397.1

23. Anhydrous-N-Acetylmuramyl-tetrapeptide L,D-carboxypeptidase
   1,6-anhydrous-N-Acetylmuramyl-tetrapeptide + H2O -> D-Alanine + 1,6-anhydrous-N-Acetylmuramyl-tripeptide  (cytosol)
   Genes: WP_085416809.1

24. Murein D,D-endopeptidase (murein4px4p) (periplasm)
   H2O + Two disacharide linked murein units, tetrapeptide corsslinked tetrapeptide (A2pm->D-ala) (middle of chain) -> Two linked disacharide tetrapeptide murein units (uncrosslinked, middle of chain)  (periplasm)
   Genes: WP_085415568.1 or WP_085416855.1

25. Murein lytic transglycosylase (murein4p4p) (periplasm)
   Two linked disacharide tetrapeptide murein units (uncrosslinked, middle of chain) -> 2 N-Acetyl-D-glucosamine(anhydrous)N-Acetylmuramyl-tetrapeptide  (periplasm)
   Genes: WP_085415529.1 or WP_085415828.1 or WP_085415868.1 or WP_085416072.1 or WP_085416324.1 or WP_085417138.1

26. Murein L,D-endopeptidase (murein5px3p) (periplasm)
   H2O + Two disacharide linked murein units, pentapeptide corsslinked tripeptide (A2pm->A2pm) (middle of chain) -> Two linked disacharide pentapeptide and tripeptide murein units (uncrosslinked, middle of chain)  (periplasm)
   Genes: WP_085415916.1 or WP_085416374.1 or WP_085416926.1 or WP_085417013.1 or WP_085417158.1 or WP_085417159.1

27. Murein lytic transglycosylase (murein4p3p) (periplasm)
   Two linked disacharide tetrapeptide and tripeptide murein units (uncrosslinked, middle of chain) -> N-Acetyl-D-glucosamine(anhydrous)N-Acetylmuramyl-tripeptide + N-Acetyl-D-glucosamine(anhydrous)N-Acetylmuramyl-tetrapeptide  (periplasm)
   Genes: WP_085415529.1 or WP_085415828.1 or WP_085415868.1 or WP_085416072.1 or WP_085416324.1 or WP_085417138.1

28. N-Acetyl-D-glucosamine(anhydrous)N-Acetylmuramyl-tripeptide amidase (periplasm)
   N-Acetyl-D-glucosamine(anhydrous)N-Acetylmuramyl-tripeptide + H2O -> L-alanine-D-glutamate-meso-2,6-diaminoheptanedioate + N-Acetyl-D-glucosamine(anhydrous)N-Acetylmuramic acid  (periplasm)
   Genes: WP_085415701.1

29. GlcNAc-anhMurNAc tripeptide transport in via proton symport (periplasm)
   N-Acetyl-D-glucosamine(anhydrous)N-Acetylmuramyl-tripeptide [periplasm] + H+ [periplasm] -> N-Acetyl-D-glucosamine(anhydrous)N-Acetylmuramyl-tripeptide [cytosol] + H+ [cytosol]
   Genes: WP_085416957.1

30. Murein lytic transglycosylase (murein3p3p) (periplasm)
   Two linked disacharide tripeptide murein units (uncrosslinked, middle of chain) -> 2 N-Acetyl-D-glucosamine(anhydrous)N-Acetylmuramyl-tripeptide  (periplasm)
   Genes: WP_085415529.1 or WP_085415828.1 or WP_085415868.1 or WP_085416072.1 or WP_085416324.1 or WP_085417138.1

Subsystem: Murein Recycling